Tetrahydrofolate interconversion in Rhodanobacter lindaniclasticus

Class: One-carbon metabolism. Proteins placed by automatic annotation (unreviewed entries).

Member: glycine hydroxymethyltransferase (EC 2.1.2.1). Genes: glyA (B1991_06355, A0A4V3USW0)
  (6R)-5,10-methylene-5,6,7,8-tetrahydrofolate + glycine + H2O = (6S)-5,6,7,8-tetrahydrofolate + L-serine [RHEA:15481]
Member: methylenetetrahydrofolate reductase (NADH) (EC 1.5.1.54); methylenetetrahydrofolate reductase [NAD(P)H] (EC 1.5.1.20). Genes: B1991_08250 (A0A4V3USQ0)
  (6S)-5-methyl-5,6,7,8-tetrahydrofolate + NAD(+) = (6R)-5,10-methylene-5,6,7,8-tetrahydrofolate + NADH + H(+) [RHEA:19821]
Member: methenyltetrahydrofolate cyclohydrolase (EC 3.5.4.9); methylenetetrahydrofolate dehydrogenase (NADP(+)) (EC 1.5.1.5). Genes: folD (B1991_09665, A0A4S3KGU4)
  (6R)-5,10-methenyltetrahydrofolate + H2O = (6R)-10-formyltetrahydrofolate + H(+) [RHEA:23700]
  (6R)-5,10-methylene-5,6,7,8-tetrahydrofolate + NADP(+) = (6R)-5,10-methenyltetrahydrofolate + NADPH [RHEA:22812]
